L-cysteine biosynthesis in Anoxybacillus pushchinoensis

Class: Amino-acid biosynthesis. Proteins placed by automatic annotation (unreviewed entries).

Sub-pathway: L-cysteine from L-serine
Step 1 of 2: serine O-acetyltransferase (EC 2.3.1.30). Genes: SAMN05216169_101312 (A0A1I0T3D4)
  L-serine + acetyl-CoA = O-acetyl-L-serine + CoA [RHEA:24560]
Step 2 of 2: cysteine synthase (EC 2.5.1.47). Genes: SAMN05216169_101160 (A0A1I0T189), SAMN05216169_102810 (A0A1I0TJY8)
  O-acetyl-L-serine + hydrogen sulfide = L-cysteine + acetate [RHEA:14829]
